MapMan bin: Cellular respiration > oxidative phosphorylation > ATP synthase complex
Species: Chondrus crispus
Database: MapMan bin assignment (Mercator4 X4, Ensembl Plants 39)
Identifier: 2.4.6
Parent bin: Cellular respiration > oxidative phosphorylation
Child terms with annotated genes: Cellular respiration > oxidative phosphorylation > ATP synthase complex > membrane MF0 subcomplex (2); Cellular respiration > oxidative phosphorylation > ATP synthase complex > peripheral MF1 subcomplex (4); Cellular respiration > oxidative phosphorylation > ATP synthase complex > assembly (2)

Cellular respiration > oxidative phosphorylation > ATP synthase complex > membrane MF0 subcomplex (2):
CHC_T00001105001, CHC_T00006891001

Cellular respiration > oxidative phosphorylation > ATP synthase complex > peripheral MF1 subcomplex (4):
CHC_T00006782001 CHC_T00008404001 CHC_T00009073001 CHC_T00009194001

Cellular respiration > oxidative phosphorylation > ATP synthase complex > assembly (2):
CHC_T00004910001, CHC_T00007556001
